# Amino acid metabolism > biosynthesis > glutamate family > glutamate-derived amino acids > proline > main pathway > pyrroline-5-carboxylate reductase

Organism: Aegilops tauschii
Source: MapMan bin assignment (PLAZA 5.0)

Genes assigned to this bin (1):
- AET3Gv21114300

Identifier: 4.1.1.1.4.1.2
Parent bin: Amino acid metabolism > biosynthesis > glutamate family > glutamate-derived amino acids > proline > main pathway
